KBase model GCF_001605965.1, a genome-scale metabolic model of Pseudomonas koreensis: subsystems with one or two reactions
The model file names no subsystems; reactions are grouped by the subsystem or pathway that their identifiers have in BiGG, VMH, KEGG or MetaCyc, so a group may be only a fragment of its pathway.

Biosynthesis of siderophore group nonribosomal peptides
1. Isochorismate pyruvate-hydrolase (rxn02177_c0), EC 3.3.2.1
   H2O + Isochorismate → Pyruvate + 2,3-Dihydroxy-2,3-dihydrobenzoate  (cytosol)
   Genes: AYO71_RS19460 and AYO71_RS16825 and AYO71_RS08810 and AYO71_RS13410 and AYO71_RS02315 and AYO71_RS11510 and AYO71_RS27070

Cysteine Metabolism
1. Sulfate adenyltransferase (rxn09240_c0)
   H2O + ATP + GTP + Sulfate ⇌ Phosphate + PPi + GDP + H+ + APS  (cytosol)
   Genes: AYO71_RS07185 and AYO71_RS07175
2. O3-acetyl-L-serine:thiosulfate 2-amino-2-carboxyethyltransferase (reducing, L-cysteine-forming) (rxn05733_c0), EC 2.5.1.47, 2.5.1.49
   H2S2O3 + O-Acetyl-L-serine + trdrd → Acetate + H+ + Sulfite + L-Cysteine + trdox  (cytosol)
   Genes: AYO71_RS09705

glycerol-3-phosphate to cytochrome bo oxidase electron transfer
1. sn-glycerol 3-phosphate:ubiquinone-8 oxidoreductase (rxn08556_c0), EC 1.1.5.3, 1.1.99.5
   Glycerol-3-phosphate + Ubiquinone-8 → Glycerone-phosphate + Ubiquinol-8  (cytosol)
   Genes: AYO71_RS24590 and AYO71_RS06380
2. anaerobic glycerol-3-phosphate dehydrogenase (rxn08558_c0), EC 1.1.5.3, 1.1.99.5
   Glycerol-3-phosphate + 2-Demethylmenaquinone 8 → Glycerone-phosphate + 2-Demethylmenaquinol 8  (cytosol)
   Genes: AYO71_RS24590 and AYO71_RS06380

superpathway of (Kdo)2-lipid A biosynthesis
1. D-arabinose-5-phosphate aldose-ketose-isomerase (rxn01117_c0), EC 5.3.1.13
   D-Arabinose5-phosphate ⇌ D-Ribulose5-phosphate  (cytosol)
   Genes: AYO71_RS07100

(aminomethyl)phosphonate degradation
1. diphosphate phosphohydrolase (rxn00001_c0), EC 3.6.1.1
   H2O + PPi → 2 Phosphate + H+  (cytosol)
   Genes: AYO71_RS26835

Methionine Metabolism
1. L-Serine hydro-lyase (adding homocysteine) (rxn00953_c0), EC 4.2.1.22
   L-Serine + Homocysteine ⇌ H2O + Cystathionine  (cytosol)
   Genes: AYO71_RS18260

Lipid A-core biosynthesis (E. coli K-12)
1. heptosyltransferase I (LPS core synthesis) (rxn08710_c0), EC 2.4.-.-
   3 H+ + kdo2-lipid a + ADP-L-glycero-D-manno-heptose ⇌ ADP + heptosyl-kdo2-lipidA  (cytosol)
   Genes: AYO71_RS05090
2. heptosyltransferase II (LPS core synthesis) (rxn08711_c0), EC 2.-.-.-
   ADP-L-glycero-D-manno-heptose + heptosyl-kdo2-lipidA ⇌ ADP + heptosyl-heptosyl-kdo2-lipidA  (cytosol)
   Genes: AYO71_RS05085

Amino acids and related molecules
1. D-O-Phosphoserine phosphohydrolase (rxn02046_c0), EC 3.1.3.3
   H2O + D-O-Phosphoserine → Phosphate + D-Serine  (cytosol)
   Genes: AYO71_RS14775

Polycyclic aromatic hydrocarbon degradation
1. 1-hydroxy-2-naphthoate,NADH:oxygen oxidoreductase (2-hydroxylating, decarboxylating) (rxn03906_c0), EC 1.14.13.1, 1.14.13.135
   NADH + O2 + 2 H+ + 1-Hydroxy-2-naphthoate → H2O + NAD + CO2 + 1,2-Naphthalenediol  (cytosol)
   Genes: AYO71_RS16495

Inositol phosphate metabolism
1. 1D-myo-Inositol 1-phosphate phosphohydrolase (rxn00881_c0), EC 3.1.3.25
   H2O + Inositol 1-phosphate → Phosphate + L-Inositol  (cytosol)
   Genes: AYO71_RS25010
2. 1D-myo-Inositol 4-phosphate phosphohydrolase (rxn00882_c0), EC 3.1.3.25
   H2O + Inositol 4-phosphate → Phosphate + L-Inositol  (cytosol)
   Genes: AYO71_RS25010

Purine and Pyrimidine Biosynthesis
1. dihydroorotic acid (menaquinone-8) (rxn08336_c0), EC 1.3.3.1
   S-Dihydroorotate + Menaquinone 8 → Orotate + Menaquinol 8  (cytosol)
   Genes: AYO71_RS11870

Methane metabolism
1. D-Fructose-1,6-bisphosphate 1-phosphohydrolase (rxn00549_c0), EC 3.1.3.11
   H2O + D-fructose-1,6-bisphosphate → Phosphate + D-fructose-6-phosphate  (cytosol)
   Genes: AYO71_RS04540
2. D-fructose-1,6-bisphosphate D-glyceraldehyde-3-phosphate-lyase (glycerone-phosphate-forming) (rxn00786_c0), EC 4.1.2.13
   D-fructose-1,6-bisphosphate ⇌ Glycerone-phosphate + Glyceraldehyde3-phosphate  (cytosol)
   Genes: AYO71_RS28155

Cyanoamino acid metabolism
1. (5-Glutamyl)-peptide:amino-acid 5-glutamyltransferase (rxn02791_c0), EC 2.3.2.2
   L-Glutamate + L-3-Cyanoalanine ⇌ H2O + gamma-Glutamyl-beta-cyanoalanine  (cytosol)
   Genes: AYO71_RS19465 and AYO71_RS25700

Vitamin B12 metabolism
1. Precorrin 3A + Oxygen <=> Precorrin 3B (rxn11545_c0)
   0.5 O2 + H+ + Precorrin 3A ⇌ Precorrin 3B  (cytosol)
   Genes: AYO71_RS05800

Phosphonate and phosphinate metabolism
1. (2-Aminoethyl)phosphonate:pyruvate aminotransferase (rxn02900_c0), EC 2.6.1.37
   Pyruvate + Ciliatine ⇌ L-Alanine + Phosphonoacetaldehyde  (cytosol)
   Genes: AYO71_RS19955
2. 2-Phosphonoacetaldehyde phosphonohydrolase (rxn00537_c0), EC 3.11.1.1
   H2O + Phosphonoacetaldehyde → Phosphate + H+ + Acetaldehyde  (cytosol)
   Genes: AYO71_RS19960

glycerol degradation I
1. glycerol transport in/out via diffusion reversible (rxn05581_c0)
   Glycerol [cytosol] ⇌ Glycerol [extracellular space]
   Genes: AYO71_RS24575

Butirosin and neomycin biosynthesis
1. FMNH2:NAD+ oxidoreductase (rxn03974_c0), EC 1.5.1.-, 1.5.1.29, 1.5.1.39
   NADH + FMN + 2 H+ → NAD + FMNH2  (cytosol)
   Genes: AYO71_RS01475

superpathway of phospholipid biosynthesis I (bacteria)
1. acyl-CoA:sn-glycerol-3-phosphate 1-O-acyltransferase (rxn10204_c0), EC 2.3.1.15
   Glycerol-3-phosphate + strcoa → CoA + 1-octadecanoyl-sn-glycerol 3-phosphate  (cytosol)
   Genes: AYO71_RS08170 or (AYO71_RS22790 and AYO71_RS27620)

Peptidoglycan Metabolism
1. Undecaprenyl-diphospho-N-acetylmuramoyl-(N-acetylglucosamine)- (rxn03406_c0), EC 6.3.1.2
   ATP + NH3 + Undecaprenyl-diphospho-N-acetylmuramoyl-(N-acetylglucosamine)-L-alanyl-D-glutamyl-L-lysyl-D-alanyl-D-alanine → ADP + Phosphate + H+ + Undecaprenyl-diphospho-N-acetylmuramoyl-(N-acetylglucosamine)-L-alanyl-D-glutaminyl-L-lysyl-D-alanyl-D-alanine  (cytosol)
   Genes: AYO71_RS04505

Aminobenzoate degradation
1. Acylamide aminohydrolase (rxn03869_c0), EC 3.5.1.4
   H2O + Benzamide → NH3 + Benzoate  (cytosol)
   Genes: AYO71_RS24905 and AYO71_RS27670
2. 4-Nitrophenyl phosphate phosphohydrolase (rxn02166_c0), EC 3.1.3.1, 3.1.3.2, 3.1.3.41
   H2O + 4-Nitrophenyl phosphate → Phosphate + PNP  (cytosol)
   Genes: AYO71_RS09400

Lipoic acid metabolism
1. ATP:lipoate adenylyltransferase (rxn07584_c0), EC 2.7.7.63
   ATP + Lipoate ⇌ PPi + Lipoyl-AMP  (cytosol)
   Genes: AYO71_RS27460

superoxide radicals degradation
1. Superoxide:superoxide oxidoreductase (rxn00206_c0), EC 1.15.1.1
   2 H+ + 2 O2- → O2 + H2O2  (cytosol)
   Genes: AYO71_RS07045 or AYO71_RS24355 or AYO71_RS18890

superpathway of chorismate metabolism
1. GTP 7,8-8,9-dihydrolase (rxn00299_c0), EC 3.5.4.16
   H2O + GTP → Formate + H+ + 7,8-Dihydroneopterin 3'-triphosphate  (cytosol)
   Genes: (AYO71_RS16915 and AYO71_RS11495) or AYO71_RS00305
2. 1,4-dihydroxy-2-naphthoate octaprenyltransferase (rxn08333_c0), EC 2.5.1.74
   1-4-Dihydroxy-2-naphthoate + Farnesylfarnesylgeraniol → CO2 + PPi + 2-Demethylmenaquinol 8  (cytosol)

choline-O-sulfate degradation
1. Choline sulfate sulfohydrolase (rxn00756_c0), EC 3.1.6.6
   H2O + Choline sulfate → Sulfate + H+ + Choline  (cytosol)
   Genes: AYO71_RS03085

TCA cycle VII (acetate-producers)
1. FAD-dependent malate dehydrogenase (rxn08900_c0), EC 1.1.5.4, 1.1.99.16
   L-Malate + Ubiquinone-8 → Oxaloacetate + Ubiquinol-8  (cytosol)
   Genes: AYO71_RS25500 and AYO71_RS18865

Taurine and hypotaurine metabolism
1. acetyl-CoA:phosphate acetyltransferase (rxn00173_c0), EC 2.3.1.8
   Phosphate + Acetyl-CoA ⇌ CoA + Acetylphosphate  (cytosol)
   Genes: AYO71_RS07195
2. Taurine, 2-oxoglutarate:O2 oxidoreductase (sulfite-forming) (rxn03630_c0), EC 1.14.11.17
   O2 + 2-Oxoglutarate + Taurine → CO2 + Succinate + Sulfite + Aminoacetaldehyde  (cytosol)
   Genes: AYO71_RS03630 and AYO71_RS03875 and AYO71_RS04040

Dioxin degradation
1. salicylate,NADH:oxygen oxidoreductase (1-hydroxylating, decarboxylating) (rxn00589_c0), EC 1.14.13.1
   NADH + O2 + 2 H+ + SALC → H2O + NAD + CO2 + Catechol  (cytosol)
   Genes: AYO71_RS16495

Oxidoreduction of electron transfer metabolites
1. NADH dehydrogenase (ubiquinone-8 & 3.5 protons) (rxn10122_c0), EC 1.6.5.3
   NADH [cytosol] + 4.5 H+ [cytosol] + Ubiquinone-8 [cytosol] ⇌ NAD [cytosol] + 3.5 H+ [extracellular space] + Ubiquinol-8 [cytosol]
   Genes: AYO71_RS01745 or (AYO71_RS19695 and AYO71_RS19685 and AYO71_RS19650 and AYO71_RS19660 and AYO71_RS19700 and AYO71_RS19690 and AYO71_RS19665 and AYO71_RS19655 and AYO71_RS19670 and AYO71_RS19640 and AYO71_RS19675 and AYO71_RS19645 and AYO71_RS19680)

rubber biosynthesis
1. Farnesyl diphosphate:Isopentenyl diphosphate farnesyl cistransferase (rxn03843_c0), EC 2.5.1.-
   Isopentenyldiphosphate + Farnesyldiphosphate → PPi + H+ + trans,trans,cis-Geranylgeranyl diphosphate  (cytosol)
   Genes: AYO71_RS08265

Alanine and Aspartate Metabolism
1. D-Amino acid dehydrogenase (rxn08291_c0), EC 1.4.99.1
   H2O + FAD + H+ + D-Alanine ⇌ NH3 + Pyruvate + FADH2  (cytosol)
   Genes: AYO71_RS00975

heterolactic fermentation
1. rxn11040 (rxn11040_c0), EC 1.1.1.343, 1.1.1.44
   NAD + 6-Phospho-D-gluconate ⇌ NADH + CO2 + D-Ribulose5-phosphate  (cytosol)
   Genes: AYO71_RS16140

ATP biosynthesis
1. F(1)-ATPase (rxn10042_c0), EC 3.6.3.14, 7.1.2.2
   ADP [cytosol] + Phosphate [cytosol] + 4 H+ [extracellular space] ⇌ H2O [cytosol] + ATP [cytosol] + 3 H+ [cytosol]
   Genes: AYO71_RS02700 and AYO71_RS02695 and AYO71_RS02685 and AYO71_RS02690 and AYO71_RS02705

adenosylcobalamin biosynthesis II (aerobic)
1. S-adenosyl-L-methionine:uroporphyrinogen-III C-methyltransferase (rxn05005_c0), EC 2.1.1.107
   S-Adenosyl-L-methionine + UroporphyrinogenIII ⇌ S-Adenosyl-homocysteine + H+ + Precorrin 1  (cytosol)
   Genes: AYO71_RS11830 and AYO71_RS19530
2. S-adenosyl-L-methionine:precorrin-1 C-methyltransferase (rxn05006_c0), EC 2.1.1.107
   S-Adenosyl-L-methionine + Precorrin 1 ⇌ S-Adenosyl-homocysteine + Precorrin 2  (cytosol)
   Genes: AYO71_RS11830 and AYO71_RS19530

D-Alanine metabolism
1. alanine racemase (rxn00283_c0), EC 5.1.1.1
   L-Alanine ⇌ D-Alanine  (cytosol)
   Genes: AYO71_RS00985
2. D-AlanineD-Alanine ligase (ADP-forming) (rxn00851_c0), EC 6.3.2.4
   ATP + 2 D-Alanine → ADP + Phosphate + H+ + Ala-Ala  (cytosol)

Butanoate metabolism
1. Acetoacetate:CoA ligase (AMP-forming) (rxn00988_c0), EC 6.2.1.16
   ATP + CoA + Acetoacetate → PPi + AMP + H+ + Acetoacetyl-CoA  (cytosol)
   Genes: (AYO71_RS11560 and AYO71_RS15020) or (AYO71_RS23040 and AYO71_RS11560 and AYO71_RS19855 and AYO71_RS15265 and AYO71_RS23715 and AYO71_RS21515 and AYO71_RS23710)

superpathway of methylglyoxal degradation
1. D-lactate dehydrogenase (rxn08783_c0), EC 1.1.-.-, 1.1.2.4, 1.1.5.-
   D-Lactate + Ubiquinone-8 → Pyruvate + Ubiquinol-8  (cytosol)
   Genes: AYO71_RS23130

aerobic respiration I (cytochrome c)
1. dihydronicotinamide adenine dinucleotide-coenzyme Q reductase (rxn08975_c0), EC 1.6.5.2, 1.6.5.3, 1.6.5.9
   NADH + H+ + Ubiquinone-8 → NAD + Ubiquinol-8  (cytosol)
   Genes: AYO71_RS26045
2. fumarate reductase complex (i.e. FRD, involved in anaerobic respiration, repressed in aerobic respiration) (rxn09272_c0), EC 1.3.5.1, 1.3.99.1
   Succinate + Ubiquinone-8 ⇌ Fumarate + Ubiquinol-8  (cytosol)
   Genes: AYO71_RS10955 or (AYO71_RS10950 and AYO71_RS10945) or (AYO71_RS10960 and AYO71_RS10955)

enterobacterial common antigen biosynthesis
1. UDP-N-acetyl-D-glucosamine:undecaprenyl-phosphate N-acetyl-D-glucosamine phosphotransferase (rxn08040_c0), EC 2.7.8.33
   UDP-N-acetylglucosamine + Undecaprenylphosphate ⇌ UMP + Undecaprenyl diphospho N-acetyl-glucosamine  (cytosol)
   Genes: AYO71_RS22325

Selenocompound metabolism
1. ATP:selenide, water phosphotransferase (rxn02569_c0), EC 2.7.9.3
   H2O + ATP + Selenide ⇌ Phosphate + AMP + 2 H+ + Selenophosphate  (cytosol)
   Genes: AYO71_RS20340

L-methionine salvage from L-homocysteine
1. S-methylmethionine homocysteine transmethylase (rxn08703_c0), EC 2.1.1.10
   Homocysteine + S-Methyl-L-methionine ⇌ 2 L-Methionine + H+  (cytosol)
   Genes: AYO71_RS00425

long-chain fatty acid activation
1. acyl-coenzyme A ligase (rxn09449_c0), EC 6.2.1.3
   ATP + CoA + ocdca → PPi + AMP + H+ + strcoa  (cytosol)
   Genes: AYO71_RS15265 and AYO71_RS11560 and AYO71_RS23040 and AYO71_RS23715 and AYO71_RS21515 and AYO71_RS23710
2. acyl-coenzyme A ligase (rxn05736_c0), EC 6.2.1.3
   ATP + CoA + Myristic acid → PPi + AMP + H+ + Myristoyl-CoA  (cytosol)
   Genes: AYO71_RS15265 and AYO71_RS11560 and AYO71_RS23040 and AYO71_RS23715 and AYO71_RS21515 and AYO71_RS23710

L-valine degradation I
1. isobutyryl-CoA dehydrogenase (rxn01924_c0), EC 1.3.8.-
   FADH2 + Methacrylyl-CoA → FAD + H+ + Isobutyryl-CoA  (cytosol)
   Genes: AYO71_RS16380 and AYO71_RS15495

Valine, leucine, and isoleucine metabolism
1. 3-Hydroxy-2-methylpropanoate:NAD+ oxidoreductase (rxn01480_c0), EC 1.1.1.31
   NAD + 3-Hydroxyisobutyrate ⇌ NADH + H+ + 3-Oxo-2-methylpropanoate  (cytosol)
   Genes: AYO71_RS06305 or (AYO71_RS04140 and AYO71_RS11620 and AYO71_RS16625 and AYO71_RS28025 and AYO71_RS21260)

Carbon fixation pathways in prokaryotes
1. Succinate:(acceptor) oxidoreductase (rxn00288_c0), EC 1.3.99.1
   Fumarate + FADH2 → FAD + Succinate + H+  (cytosol)
   Genes: AYO71_RS10945 or AYO71_RS10950 or (AYO71_RS10960 and AYO71_RS10955)

superpathway of cytosolic glycolysis (plants), pyruvate dehydrogenase and TCA cycle
1. 2-Oxoglutarate dehydrogenase complex (rxn08094_c0), EC 1.2.1.M9, 1.2.4.2, 1.8.1.4
   NAD + CoA + 2-Oxoglutarate ⇌ NADH + CO2 + Succinyl-CoA  (cytosol)
   Genes: AYO71_RS10965 or AYO71_RS10975 or AYO71_RS10970

Channel-type facilitator
1. potassium transport out via proton antiport (rxn05596_c0), EC 2.A.37.-.-
   H+ [extracellular space] + K+ [cytosol] ⇌ H+ [cytosol] + K+ [extracellular space]
   Genes: (AYO71_RS16900 and AYO71_RS10290) or AYO71_RS03020

Styrene degradation
1. AMID5 (rxn03839_c0), EC 3.5.1.4
   H2O + Acrylamide → NH3 + Acrylate  (cytosol)
   Genes: AYO71_RS24905 and AYO71_RS27670

Nucleotide Metabolism
1. adenylate kinase (Inorganic triphosphate) (rxn10052_c0)
   AMP + Triphosphate ⇌ ADP + PPi  (cytosol)
   Genes: AYO71_RS08100

arsenic detoxification (mammals)
1. arsenite transporter via uniport (rxn05507_c0)
   Arsenite [cytosol] ⇌ Arsenite [extracellular space]
   Genes: AYO71_RS13610 and AYO71_RS28270 and AYO71_RS02450 and AYO71_RS00090

superpathway of histidine, purine, and pyrimidine biosynthesis
1. (S)-dihydroorotate:quinone oxidoreductase (rxn08335_c0), EC 1.3.3.1, 1.3.5.2
   S-Dihydroorotate + Ubiquinone-8 → Orotate + Ubiquinol-8  (cytosol)
   Genes: AYO71_RS11870

Tryptophan metabolism
1. Indole-3-acetamide amidohydrolase (rxn02222_c0), EC 3.5.1.4
   H2O + Indole-3-acetamide → NH3 + Indoleacetate  (cytosol)
   Genes: AYO71_RS24905 and AYO71_RS27670

Respiration
1. Ferredoxin:NADP+ oxidoreductase (rxn05937_c0), EC 1.18.1.2
   NADP + H+ + Reducedferredoxin ⇌ NADPH + Oxidizedferredoxin  (cytosol)
   Genes: AYO71_RS26350 and AYO71_RS08650

Alternate Carbon
1. S-adenosyl-L-methionine:(E)-prop-1-ene-1,2,3-tricarboxylate 2'-O-methyltransferase (rxn04016_c0), EC 2.1.1.144
   S-Adenosyl-L-methionine + trans-Aconitate ⇌ S-Adenosyl-homocysteine + (E)-3-(Methoxycarbonyl)pent-2-enedioate  (cytosol)
   Genes: AYO71_RS09300 and AYO71_RS09135

superpathway of purine nucleotides de novo biosynthesis II
1. glycinamide ribonucleotide transformylase (rxn04783_c0), EC 2.1.2.-
   ATP + Formate + GAR → ADP + Phosphate + H+ + N-Formyl-GAR  (cytosol)
   Genes: AYO71_RS07815

pentose phosphate pathway (oxidative branch) I
1. D-glucose-6-phosphate:NADP+ 1-oxidoreductase (rxn00604_c0), EC 1.1.1.363, 1.1.1.49
   NADP + D-glucose-6-phosphate ⇌ NADPH + H+ + 6-phospho-D-glucono-1-5-lactone  (cytosol)
   Genes: AYO71_RS23760 and AYO71_RS16145

Fatty acid activation
1. fatty-acid--CoA ligase (octadecenoate) (rxn09448_c0)
   ATP + CoA + octadecenoate → PPi + AMP + Octadecenoyl-CoA  (cytosol)
   Genes: AYO71_RS15265 and AYO71_RS11560 and AYO71_RS23040 and AYO71_RS23715 and AYO71_RS21515 and AYO71_RS23710

Teichoic acid biosynthesis
1. trans-hexaprenyltranstransferase (rxn03891_c0), EC 2.5.1.-, 2.5.1.30
   Isopentenyldiphosphate + all-trans-Hexaprenyl diphosphate → PPi + H+ + all-trans-Heptaprenyl diphosphate  (cytosol)

Fatty acid synthesis
1. b-ketoacyl synthetase (n-C18:1) (rxn10030_c0)
   15 NADPH + Acetyl-CoA + 22 H+ + 8 Malonyl-CoA → 7 H2O + 15 NADP + 9 CoA + 8 CO2 + octadecenoate  (cytosol)

Lipids
1. b-ketoacyl synthetase (n-C14:0) (rxn05744_c0)
   12 NADPH + Acetyl-CoA + 17 H+ + 6 Malonyl-CoA → 5 H2O + 12 NADP + 7 CoA + 6 CO2 + Myristic acid  (cytosol)

L-lysine biosynthesis I
1. L-Aspartate-4-semialdehyde hydro-lyase (adding pyruvate and cyclizing) (rxn01644_c0), EC 4.2.1.52
   Pyruvate + L-Aspartate4-semialdehyde → 2 H2O + H+ + Dihydrodipicolinate  (cytosol)

Threonine and Lysine Metabolism
1. diaminopimelate dehydrogenase (rxn10484_c0)
   NADPH + NH3 + 2 H+ + tetrahydrodipicolinate → NADP + meso-2,6-Diaminopimelate  (cytosol)